Pathway: Naphthalene degradation - Scardovia inopinata
KEGG pathway sij00626
Organism: Scardovia inopinata (Prokaryotes > Bacteria > Actinomycetota > Scardovia)
Derived from the reference map by orthology, which does not show that the pathway is active here.
Class: Metabolism > Xenobiotics biodegradation and metabolism

## Reactions
  1-Hydroxymethylnaphthalene => 1-Naphthaldehyde. 1-Hydroxymethylnaphthalene + NAD+ <=> 1-Naphthaldehyde + NADH + H+ (R06917, EC 1.1.1.1). Catalysed by acetaldehyde dehydrogenase / alcohol dehydrogenase: SCIP_0189.
  (2-Naphthyl)methanol => 2-Naphthaldehyde. (2-Naphthyl)methanol + NAD+ <=> 2-Naphthaldehyde + NADH + H+ (R06927, EC 1.1.1.1). Catalysed by acetaldehyde dehydrogenase / alcohol dehydrogenase: SCIP_0189.
